# Arachidonic acid metabolism - Xiphias gladius (swordfish)
KEGG pathway xgl00590
Organism: Xiphias gladius (swordfish) (Eukaryotes > Animals > Fishes > other Teleostei)
The steps and any description are KEGG's general ones. This genome's genes are matched to them by orthology.
Class: Metabolism > Lipid metabolism

[Reactions]
* Phosphatidylcholine <=> Arachidonate. Phosphatidylcholine + H2O <=> 1-Acyl-sn-glycero-3-phosphocholine + Arachidonate (R01317, EC 3.1.1.4). Catalysed by secretory phospholipase A2: pla2g10 (120788187), proca1 (120792208), pla2g12b (120796539), 120800392, pla2g12a (120800851), 120805500, pla2g1b (120805682), pla2g3 (120806050), 120806484; phospholipase B1, membrane-associated: 120788955, 120789338, plb1 (120795094), si:dkey-177p2.18 (120795254); cytosolic phospholipase A2: pla2g4ab (120790859), 120796120; calcium-independent phospholipase A2: pla2g6 (120800845); HRAS-like suppressor 3: 120785829, plaat1l (120797938).
* Arachidonate => Prostaglandin G2. Arachidonate + 2 Oxygen <=> Prostaglandin G2 (R01590, EC 1.14.99.1). Catalysed by prostaglandin-endoperoxide synthase 1: ptgs1 (120805594), pdcl (120806708); prostaglandin-endoperoxide synthase 2: ptgs2b (120791019).
* Prostaglandin G2 => Prostaglandin H2. Prostaglandin H2 + Acceptor + H2O <=> Prostaglandin G2 + Reduced acceptor (R00073, EC 1.14.99.1). Catalysed by prostaglandin-endoperoxide synthase 1: ptgs1, pdcl; prostaglandin-endoperoxide synthase 2: ptgs2b.
* Prostaglandin F2alpha => 15-Keto-prostaglandin F2alpha. Prostaglandin F2alpha + NAD+ <=> 15-Keto-prostaglandin F2alpha + NADH + H+ (R02683, EC 1.1.1.141). Catalysed by 15-hydroxyprostaglandin dehydrogenase (NAD): hpgd (120800828), zgc:56585 (120802214).
* Prostaglandin H2 <=> Prostaglandin E2 (R02265, EC 5.3.99.3). Catalysed by microsomal prostaglandin-E synthase 2: ptgesl (120805535); microsomal prostaglandin-E synthase 1: ptges (120806029); cytosolic prostaglandin-E synthase: ptges3a (120803287), ptges3b (120804281).
* Prostaglandin E2 => (5Z,13E)-11alpha-Hydroxy-9,15-dioxoprost-5,13-dienoate. Prostaglandin E2 + NAD+ <=> (5Z,13E)-11alpha-Hydroxy-9,15-dioxoprost-5,13-dienoate + NADH + H+ (R02580, EC 1.1.1.141). Catalysed by 15-hydroxyprostaglandin dehydrogenase (NAD): hpgd, zgc:56585.
* (5Z,13E)-11alpha-Hydroxy-9,15-dioxoprost-5,13-dienoate => (5Z)-11alpha-Hydroxy-9,15-dioxoprostanoate. (5Z)-11alpha-Hydroxy-9,15-dioxoprostanoate + NAD+ <=> (5Z,13E)-11alpha-Hydroxy-9,15-dioxoprost-5,13-dienoate + NADH + H+ (R04556, EC 1.3.1.48). Catalysed by prostaglandin reductase 3: 120783868; prostaglandin reductase 1: 120797478; prostaglandin reductase 2: ptgr2 (120795597).
* (5Z,13E)-11alpha-Hydroxy-9,15-dioxoprost-5,13-dienoate => (5Z)-11alpha-Hydroxy-9,15-dioxoprostanoate. (5Z)-11alpha-Hydroxy-9,15-dioxoprostanoate + NADP+ <=> (5Z,13E)-11alpha-Hydroxy-9,15-dioxoprost-5,13-dienoate + NADPH + H+ (R04557, EC 1.3.1.48). Catalysed by prostaglandin reductase 3: 120783868; prostaglandin reductase 1: 120797478; prostaglandin reductase 2: ptgr2.
* Prostaglandin E2 => Prostaglandin F2alpha. Prostaglandin F2alpha + NADP+ <=> Prostaglandin E2 + NADPH + H+ (R02581, EC 1.1.1.184, 1.1.1.189). Catalysed by carbonyl reductase 1: cbr1 (120796209).
* Prostaglandin H2 <=> Prostaglandin D2 (R02266, EC 5.3.99.2). Catalysed by prostaglandin-H2 D-isomerase: 120790219, zgc:153704 (120802765).
* Prostaglandin H2 <=> Prostaglandin I2 (R02267, EC 5.3.99.4). Catalysed by prostacyclin synthase: 120782896, ptgis (120806916).
* Prostaglandin H2 <=> Thromboxane A2 (R02268, EC 5.3.99.5). Catalysed by thromboxane-A synthase: tbxas1 (120792974).
* Prostaglandin H2 => Prostaglandin F2alpha. Thioredoxin + Prostaglandin H2 <=> Thioredoxin disulfide + Prostaglandin F2alpha (R09506, EC 1.11.1.20). Catalysed by prostamide/prostaglandin F2alpha synthase: prxl2b (120783443).
* 15(S)-HPETE => (15S)-15-Hydroxy-5,8,11-cis-13-trans-eicosatetraenoate. 2 Glutathione + 15(S)-HPETE <=> Glutathione disulfide + (15S)-15-Hydroxy-5,8,11-cis-13-trans-eicosatetraenoate + H2O (R07035, EC 1.11.1.12). Catalysed by phospholipid-hydroperoxide glutathione peroxidase: gpx4a (120790974), 120799459.
* Arachidonate => 5(S)-HPETE. Arachidonate + Oxygen <=> 5(S)-HPETE (R01595, EC 1.13.11.34). Catalysed by arachidonate 5-lipoxygenase: alox5a (120796514).
* 5(S)-HPETE => Leukotriene A4. 5(S)-HPETE <=> Leukotriene A4 + H2O (R03058, EC 1.13.11.34). Catalysed by arachidonate 5-lipoxygenase: alox5a.
* Leukotriene A4 => Leukotriene B4. Leukotriene A4 + H2O <=> Leukotriene B4 (R03057, EC 3.3.2.6). Catalysed by leukotriene-A4 hydrolase: lta4h (120802810).
* Leukotriene B4 => 12-Keto-leukotriene B4. Leukotriene B4 + NAD+ <=> 12-Keto-leukotriene B4 + H+ + NADH (R03863, EC 1.3.1.48). Catalysed by prostaglandin reductase 3: 120783868; prostaglandin reductase 1: 120797478; prostaglandin reductase 2: ptgr2.
* Leukotriene B4 => 12-Keto-leukotriene B4. Leukotriene B4 + NADP+ <=> 12-Keto-leukotriene B4 + H+ + NADPH (R03864, EC 1.3.1.48). Catalysed by prostaglandin reductase 3: 120783868; prostaglandin reductase 1: 120797478; prostaglandin reductase 2: ptgr2.
* Leukotriene A4 => Leukotriene C4. Leukotriene A4 + Glutathione <=> Leukotriene C4 (R03059, EC 4.4.1.20). Catalysed by leukotriene-C4 synthase: ltc4s (120785156).
* Leukotriene C4 => Leukotriene D4. Leukotriene C4 + H2O <=> Leukotriene D4 + L-Glutamate (R09875, EC 3.4.19.14). Catalysed by gamma-glutamyltranspeptidase / glutathione hydrolase / leukotriene-C4 hydrolase: ggt5a (120805191), ggt1a (120805529), ggt1b (120806478), ggt5b (120806534).
* 5(S)-HPETE => 5(S)-HETE. 2 Glutathione + 5(S)-HPETE <=> Glutathione disulfide + 5(S)-HETE + H2O (R07034, EC 1.11.1.12). Catalysed by phospholipid-hydroperoxide glutathione peroxidase: gpx4a, 120799459.
* Arachidonate => 12(S)-HPETE. Arachidonate + Oxygen <=> 12(S)-HPETE (R01596, EC 1.13.11.31). Catalysed by arachidonate 12-lipoxygenase: alox12 (120797417).
* 12(S)-HPETE <=> Hepoxilin A3 (R07039, EC 5.4.4.7). Catalysed by hydroperoxy icosatetraenoate dehydratase/isomerase: si:dkey-17e16.9 (120788899), zgc:152891 (120802480).
* 12(S)-HPETE <=> Hepoxilin B3 (R07040, EC 5.4.4.7). Catalysed by hydroperoxy icosatetraenoate dehydratase/isomerase: si:dkey-17e16.9, zgc:152891.
* 12(S)-HPETE => 12(S)-HETE. 2 Glutathione + 12(S)-HPETE <=> Glutathione disulfide + 12(S)-HETE + H2O (R13043, EC 1.11.1.12). Catalysed by phospholipid-hydroperoxide glutathione peroxidase: gpx4a, 120799459.
* 12(S)-HPETE => 12-OxoETE. 12(S)-HPETE <=> 12-OxoETE + H2O (R13045, EC 4.2.1.152). Catalysed by hydroperoxy icosatetraenoate dehydratase/isomerase: si:dkey-17e16.9, zgc:152891.
* 12(R)-HPETE => 12-OxoETE. 12(R)-HPETE <=> 12-OxoETE + H2O (R13044, EC 4.2.1.152). Catalysed by hydroperoxy icosatetraenoate dehydratase/isomerase: si:dkey-17e16.9, zgc:152891.
* Arachidonate => 20-HETE. Arachidonate + [Reduced NADPH---hemoprotein reductase] + Oxygen <=> 20-HETE + [Oxidized NADPH---hemoprotein reductase] + H2O (R07041, EC 1.14.14.80). Catalysed by long-chain fatty acid omega-monooxygenase: cyp2u1 (120800217).
* Arachidonate => 19(S)-HETE. Arachidonate + [Reduced NADPH---hemoprotein reductase] + Oxygen <=> 19(S)-HETE + [Oxidized NADPH---hemoprotein reductase] + H2O (R07046, EC 1.14.14.80). Catalysed by long-chain fatty acid omega-monooxygenase: cyp2u1.
* 14,15-EET => 14,15-DHET. 14,15-EET + H2O <=> 14,15-DHET (R07108, EC 3.3.2.10). Catalysed by soluble epoxide hydrolase / lipid-phosphate phosphatase: ephx2 (120798362).
* 11,12-EET => 11,12-DHET. 11,12-EET + H2O <=> 11,12-DHET (R07109, EC 3.3.2.10). Catalysed by soluble epoxide hydrolase / lipid-phosphate phosphatase: ephx2.
* 8,9-EET => 8,9-DHET. 8,9-EET + H2O <=> 8,9-DHET (R07110, EC 3.3.2.10). Catalysed by soluble epoxide hydrolase / lipid-phosphate phosphatase: ephx2.
* 5,6-EET => 5,6-DHET. 5,6-EET + H2O <=> 5,6-DHET (R07111, EC 3.3.2.10). Catalysed by soluble epoxide hydrolase / lipid-phosphate phosphatase: ephx2.
